Polyketide sugar unit biosynthesis - Cellulomonas flavigena
KEGG pathway cfl00523
Organism: Cellulomonas flavigena (Prokaryotes > Bacteria > Actinomycetota > Cellulomonas)
The steps and any description are KEGG's general ones. This genome's genes are matched to them by orthology.
Class: Metabolism > Metabolism of terpenoids and polyketides

dTDP-L-Rha biosynthesis, Glc-1P => dTDP-L-Rha (module M00793, complete in this genome):
1) D-Glucose 1-phosphate => dTDP-glucose. dTTP + D-Glucose 1-phosphate <=> Diphosphate + dTDP-glucose (R02328, EC 2.7.7.24). Catalysed by glucose-1-phosphate thymidylyltransferase: Cfla_2349.
2) dTDP-glucose => dTDP-4-oxo-6-deoxy-D-glucose. dTDP-glucose <=> dTDP-4-oxo-6-deoxy-D-glucose + H2O (R06513, EC 4.2.1.46). Catalysed by dTDP-glucose 4,6-dehydratase: Cfla_2382.
3) dTDP-4-oxo-6-deoxy-D-glucose <=> dTDP-4-dehydro-beta-L-rhamnose (R06514, EC 5.1.3.13). Catalysed by dTDP-4-dehydrorhamnose 3,5-epimerase: Cfla_2351.
4) dTDP-4-dehydro-beta-L-rhamnose => dTDP-L-rhamnose. dTDP-L-rhamnose + NADP+ <=> dTDP-4-dehydro-beta-L-rhamnose + NADPH + H+ (R02777, EC 1.1.1.133). Catalysed by dTDP-4-dehydrorhamnose reductase: Cfla_2350.

Modules complete in this genome:
* dTDP-L-Rha biosynthesis, Glc-1P => dTDP-L-Rha (M00793)
